Pyrimidine catabolism in Treponema medium ATCC 700293
Subsystem of AGORA2 Treponema medium ATCC 700293, a genome-scale metabolic model of Treponema medium ATCC 700293, version 2.01. It holds 11 reactions and 5 genes.

1. dCMP deaminase irreversible (DCMPDAi)
   dCMP + Water + proton -> dUMP + Ammonium  (cytosol)
   Genes: HMPREF9195_RS09045

2. 5-Nucleotidase (dUMP) (NTD1), EC 3.1.3.5, 3.1.3.89
   dUMP + Water -> Deoxyuridine + hydrogenphosphate  (cytosol)
   Genes: HMPREF9195_RS07030

3. DUTP Diphosphatase (DUTPDP), EC 3.6.1.-, 3.6.1.23, 3.6.1.9
   dUTP + Water -> dUMP + proton + Diphosphate  (cytosol)
   Genes: HMPREF9195_RS00250

4. 5-Nucleotidase (UMP) (NTD2), EC 3.1.3.5
   Water + UMP -> hydrogenphosphate + Uridine  (cytosol)
   Genes: HMPREF9195_RS07030

5. Pyrimidine-Nucleoside Phosphorylase (Uracil) (PYNP2r), EC 2.4.2.2, 2.4.2.3
   hydrogenphosphate + Uridine <-> alpha-D-Ribose 1-phosphate + uracil  (cytosol)
   Genes: HMPREF9195_RS02710

6. pyrimidine nucleoside phosphorylase cytosine (PYNP1r), EC 2.4.2.2
   cytosine + alpha-D-Ribose 1-phosphate <-> Cytidine + hydrogenphosphate  (cytosol)
   Genes: HMPREF9195_RS02710

7. Cytidine Deaminase (CYTD), EC 3.5.4.5
   Cytidine + Water + proton -> Ammonium + Uridine  (cytosol)
   Genes: HMPREF9195_RS00845

8. 5-Nucleotidase (dCMP) (NTD3), EC 3.1.3.5, 3.1.3.89
   dCMP + Water -> Deoxycytidine + hydrogenphosphate  (cytosol)
   Genes: HMPREF9195_RS07030

9. Deoxycytidine Deaminase (DCYTD), EC 3.5.4.5
   Deoxycytidine + Water + proton -> Deoxyuridine + Ammonium  (cytosol)
   Genes: HMPREF9195_RS00845

10. 5-Nucleotidase (CMP) (NTD4), EC 3.1.3.5, 3.1.3.91
   CMP + Water -> Cytidine + hydrogenphosphate  (cytosol)
   Genes: HMPREF9195_RS07030

11. 5-Nucleotidase (dTMP) (NTD5), EC 3.1.3.35, 3.1.3.5, 3.1.3.89
   dTMP + Water -> hydrogenphosphate + Thymidine  (cytosol)
   Genes: HMPREF9195_RS07030